Chorismate biosynthesis in Naematelia encephala

Class: Metabolic intermediate biosynthesis. Proteins placed by automatic annotation (unreviewed entries).

Sub-pathway: chorismate from D-erythrose 4-phosphate and phosphoenolpyruvate
Step 1 of 7: 3-deoxy-7-phosphoheptulonate synthase (EC 2.5.1.54). Genes: BCR39DRAFT_465977 (A0A1Y2B9D2)
  D-erythrose 4-phosphate + phosphoenolpyruvate + H2O = 7-phospho-2-dehydro-3-deoxy-D-arabino-heptonate + phosphate [RHEA:14717]
Step 6 of 7: 3-phosphoshikimate 1-carboxyvinyltransferase (EC 2.5.1.19); 3-dehydroquinate synthase (EC 4.2.3.4); 3-dehydroquinate dehydratase (EC 4.2.1.10); shikimate dehydrogenase (NADP(+)) (EC 1.1.1.25); shikimate kinase (EC 2.7.1.71). Genes: BCR39DRAFT_491478 (A0A1Y2BFY9)
  3-phosphoshikimate + phosphoenolpyruvate = 5-O-(1-carboxyvinyl)-3-phosphoshikimate + phosphate [RHEA:21256]
  7-phospho-2-dehydro-3-deoxy-D-arabino-heptonate = 3-dehydroquinate + phosphate [RHEA:21968]
  3-dehydroquinate = 3-dehydroshikimate + H2O [RHEA:21096]
  shikimate + NADP(+) = 3-dehydroshikimate + NADPH + H(+) [RHEA:17737]
  shikimate + ATP = 3-phosphoshikimate + ADP + H(+) [RHEA:13121]
Step 7 of 7: chorismate synthase (EC 4.2.3.5). Genes: BCR39DRAFT_598729 (A0A1Y2B400)
  5-O-(1-carboxyvinyl)-3-phosphoshikimate = chorismate + phosphate [RHEA:21020]
